Organism: Homo sapiens

Components:
- TP53I11 (Tumor protein p53-inducible protein 11, UniProt O14683)
- LAT (Linker for activation of T-cells family member 1, UniProt O43561)
- ATP9B (Probable phospholipid-transporting ATPase IIB, UniProt O43861)
- TSPAN8 (Tetraspanin-8, UniProt P19075)
- TRAM2 (Translocating chain-associated membrane protein 2, UniProt Q15035)
- ZDHHC20 (Palmitoyltransferase ZDHHC20, UniProt Q5W0Z9)
- SLC30A3 (Probable proton-coupled zinc antiporter SLC30A3, UniProt Q99726)

hu.MAP: huMAP3_12668.1
Evidence: machine learning method evidence used in automatic assertion (ECO:0008004)

Complex: Predicted complex ATP9B-LAT-SLC30A3-TP53I11 and others
Complex Portal accession: CPX-13812